RNA processing > organelle machinery > RNA modification > C-to-U RNA editing > PPR-type RNA editing factor activities > RNA editing factor (SLO1)
Pisum sativum, MapMan bin assignment (PLAZA 5.0)

Identifier: 16.11.3.3.4.1
Parent bin: RNA processing > organelle machinery > RNA modification > C-to-U RNA editing > PPR-type RNA editing factor activities

Genes assigned to this bin (1):
- Psat7g230960
